AGORA2 Providencia rustigianii DSM 4541: Fructose and mannose metabolism
Organism: Providencia rustigianii DSM 4541
4 reactions and 6 genes.
Reactions are grouped by the subsystem they have in other AGORA2 strains.

1. D-Fructose 1-Phosphate D-Glyceraldehyde-3-Phosphate-Lyase, EC 4.1.2.13
   D-Fructose 1-phosphate <-> Dihydroxyacetone phosphate + D-Glyceraldehyde  (cytoplasm)
   Genes: 500637.6.peg.195 or 500637.6.peg.6596

2. Hexokinase (D-Mannose:ATP), EC 2.7.1.1, 2.7.1.7
   ATP + D-Mannose -> ADP + H+ + D-Mannose 6-phosphate  (cytoplasm)

3. Mannose-6-Phosphate Isomerase, EC 5.3.1.8
   D-Mannose 6-phosphate <-> D-Fructose 6-phosphate  (cytoplasm)
   Genes: 500637.6.peg.3222 or 500637.6.peg.3725

4. Hexokinase (D-Fructose:ATP), EC 2.7.1.1, 2.7.1.4
   ATP + D-Fructose -> ADP + D-Fructose 6-phosphate + H+  (cytoplasm)
   Genes: 500637.6.peg.2061 or 500637.6.peg.6305

Genes: 500637.6.peg.195, 500637.6.peg.6596, 500637.6.peg.2061, 500637.6.peg.6305, 500637.6.peg.3222, 500637.6.peg.3725